A KEGG organism pathway
Organism: Aestuarium zhoushanense (Prokaryotes > Bacteria > Alphaproteobacteria > Aestuarium)
Genes are placed on KEGG's reference pathway by orthology. The organism may not use every step.

Reaction sequence 1 (genes listed for only part of it):
(1) Palmitoyl-CoA => trans-Hexadec-2-enoyl-CoA. Palmitoyl-CoA + FAD <=> trans-Hexadec-2-enoyl-CoA + FADH2 (R01279, EC 1.3.8.7). Catalysed by acyl-CoA dehydrogenase: B9057_06430, B9057_03230.
(2) trans-Hexadec-2-enoyl-CoA <=> (S)-3-Hydroxyhexadecanoyl-CoA. (S)-3-Hydroxyhexadecanoyl-CoA <=> trans-Hexadec-2-enoyl-CoA + H2O (R04738, EC 4.2.1.17). Catalysed by 3-hydroxyacyl-CoA dehydrogenase / enoyl-CoA hydratase / 3-hydroxybutyryl-CoA epimerase: B9057_09450.
(3) (S)-3-Hydroxyhexadecanoyl-CoA <=> 3-Oxopalmitoyl-CoA. (S)-3-Hydroxyhexadecanoyl-CoA + NAD+ <=> 3-Oxopalmitoyl-CoA + NADH + H+ (R04737, EC 1.1.1.35). Catalysed by 3-hydroxyacyl-CoA dehydrogenase / enoyl-CoA hydratase / 3-hydroxybutyryl-CoA epimerase: B9057_09450; 3-hydroxyacyl-CoA dehydrogenase: B9057_10065.
(4) 3-Oxopalmitoyl-CoA <=> Tetradecanoyl-CoA + Acetyl-CoA. Reaction R03991. No gene is listed for this step.
(5) Tetradecanoyl-CoA => trans-Tetradec-2-enoyl-CoA. Tetradecanoyl-CoA + FAD <=> trans-Tetradec-2-enoyl-CoA + FADH2 (R03990, EC 1.3.8.7). Catalysed by acyl-CoA dehydrogenase: B9057_06430, B9057_03230.
(6) trans-Tetradec-2-enoyl-CoA <=> (S)-3-Hydroxytetradecanoyl-CoA. (S)-3-Hydroxytetradecanoyl-CoA <=> trans-Tetradec-2-enoyl-CoA + H2O (R04740, EC 4.2.1.17). Catalysed by 3-hydroxyacyl-CoA dehydrogenase / enoyl-CoA hydratase / 3-hydroxybutyryl-CoA epimerase: B9057_09450.
(7) (S)-3-Hydroxytetradecanoyl-CoA <=> 3-Oxotetradecanoyl-CoA. (S)-3-Hydroxytetradecanoyl-CoA + NAD+ <=> 3-Oxotetradecanoyl-CoA + NADH (R04739, EC 1.1.1.35). Catalysed by 3-hydroxyacyl-CoA dehydrogenase / enoyl-CoA hydratase / 3-hydroxybutyryl-CoA epimerase: B9057_09450; 3-hydroxyacyl-CoA dehydrogenase: B9057_10065.
(8) 3-Oxotetradecanoyl-CoA <=> Lauroyl-CoA + Acetyl-CoA. Reaction R03858. No gene is listed for this step.
(9) Lauroyl-CoA => 2-trans-Dodecenoyl-CoA. Lauroyl-CoA + FAD <=> 2-trans-Dodecenoyl-CoA + FADH2 (R03857, EC 1.3.8.7). Catalysed by acyl-CoA dehydrogenase: B9057_06430, B9057_03230.
(10) 2-trans-Dodecenoyl-CoA <=> (S)-3-Hydroxydodecanoyl-CoA. (S)-3-Hydroxydodecanoyl-CoA <=> 2-trans-Dodecenoyl-CoA + H2O (R04170, EC 4.2.1.17). Catalysed by 3-hydroxyacyl-CoA dehydrogenase / enoyl-CoA hydratase / 3-hydroxybutyryl-CoA epimerase: B9057_09450.
(11) (S)-3-Hydroxydodecanoyl-CoA <=> 3-Oxododecanoyl-CoA. (S)-3-Hydroxydodecanoyl-CoA + NAD+ <=> 3-Oxododecanoyl-CoA + NADH + H+ (R04741, EC 1.1.1.35). Catalysed by 3-hydroxyacyl-CoA dehydrogenase / enoyl-CoA hydratase / 3-hydroxybutyryl-CoA epimerase: B9057_09450; 3-hydroxyacyl-CoA dehydrogenase: B9057_10065.
(12) 3-Oxododecanoyl-CoA <=> Decanoyl-CoA + Acetyl-CoA. Reaction R04742. No gene is listed for this step.
(13) Decanoyl-CoA => trans-Dec-2-enoyl-CoA. Decanoyl-CoA + FAD <=> trans-Dec-2-enoyl-CoA + FADH2 (R04754, EC 1.3.8.7). Catalysed by acyl-CoA dehydrogenase: B9057_06430, B9057_03230.
(14) trans-Dec-2-enoyl-CoA <=> (S)-Hydroxydecanoyl-CoA. (S)-Hydroxydecanoyl-CoA <=> trans-Dec-2-enoyl-CoA + H2O (R04744, EC 4.2.1.17). Catalysed by 3-hydroxyacyl-CoA dehydrogenase / enoyl-CoA hydratase / 3-hydroxybutyryl-CoA epimerase: B9057_09450.
(15) (S)-Hydroxydecanoyl-CoA <=> 3-Oxodecanoyl-CoA. (S)-Hydroxydecanoyl-CoA + NAD+ <=> 3-Oxodecanoyl-CoA + NADH + H+ (R04743, EC 1.1.1.35). Catalysed by 3-hydroxyacyl-CoA dehydrogenase: B9057_10065.
(16) 3-Oxodecanoyl-CoA <=> Octanoyl-CoA + Acetyl-CoA. Reaction R03778. No gene is listed for this step.
(17) Octanoyl-CoA => trans-Oct-2-enoyl-CoA. Octanoyl-CoA + FAD <=> trans-Oct-2-enoyl-CoA + FADH2 (R03777, EC 1.3.8.7). Catalysed by acyl-CoA dehydrogenase: B9057_06430, B9057_03230.
(18) trans-Oct-2-enoyl-CoA <=> (S)-3-Hydroxyoctanoyl-CoA. (S)-3-Hydroxyoctanoyl-CoA <=> trans-Oct-2-enoyl-CoA + H2O (R04746, EC 4.2.1.17). Catalysed by 3-hydroxyacyl-CoA dehydrogenase / enoyl-CoA hydratase / 3-hydroxybutyryl-CoA epimerase: B9057_09450.
(19) (S)-3-Hydroxyoctanoyl-CoA <=> 3-Oxooctanoyl-CoA. (S)-3-Hydroxyoctanoyl-CoA + NAD+ <=> 3-Oxooctanoyl-CoA + NADH + H+ (R04745, EC 1.1.1.35). Catalysed by 3-hydroxyacyl-CoA dehydrogenase / enoyl-CoA hydratase / 3-hydroxybutyryl-CoA epimerase: B9057_09450; 3-hydroxyacyl-CoA dehydrogenase: B9057_10065.
(20) 3-Oxooctanoyl-CoA <=> Hexanoyl-CoA + Acetyl-CoA. Reaction R04747. No gene is listed for this step.
(21) Hexanoyl-CoA => trans-Hex-2-enoyl-CoA. Hexanoyl-CoA + FAD <=> trans-Hex-2-enoyl-CoA + FADH2 (R04751, EC 1.3.8.7). Catalysed by acyl-CoA dehydrogenase: B9057_06430, B9057_03230.
(22) trans-Hex-2-enoyl-CoA <=> (S)-Hydroxyhexanoyl-CoA. (S)-Hydroxyhexanoyl-CoA <=> trans-Hex-2-enoyl-CoA + H2O (R04749, EC 4.2.1.17). Catalysed by 3-hydroxyacyl-CoA dehydrogenase / enoyl-CoA hydratase / 3-hydroxybutyryl-CoA epimerase: B9057_09450.
(23) (S)-Hydroxyhexanoyl-CoA <=> 3-Oxohexanoyl-CoA. (S)-Hydroxyhexanoyl-CoA + NAD+ <=> 3-Oxohexanoyl-CoA + NADH + H+ (R04748, EC 1.1.1.35). Catalysed by 3-hydroxyacyl-CoA dehydrogenase / enoyl-CoA hydratase / 3-hydroxybutyryl-CoA epimerase: B9057_09450; 3-hydroxyacyl-CoA dehydrogenase: B9057_10065.
(24) 3-Oxohexanoyl-CoA <=> Butanoyl-CoA + Acetyl-CoA. Acetyl-CoA + Butanoyl-CoA <=> CoA + 3-Oxohexanoyl-CoA (R01177, EC 2.3.1.9). Catalysed by acetyl-CoA C-acetyltransferase: B9057_15230, B9057_11755, B9057_15515, B9057_12885, B9057_04180, B9057_09440.
(25) Butanoyl-CoA => Crotonoyl-CoA. Butanoyl-CoA + FAD <=> FADH2 + Crotonoyl-CoA (R01175, EC 1.3.8.7). Catalysed by acyl-CoA dehydrogenase: B9057_06430, B9057_03230.
(26) Crotonoyl-CoA <=> (S)-3-Hydroxybutanoyl-CoA. (S)-3-Hydroxybutanoyl-CoA <=> Crotonoyl-CoA + H2O (R03026, EC 4.2.1.17). Catalysed by 3-hydroxyacyl-CoA dehydrogenase / enoyl-CoA hydratase / 3-hydroxybutyryl-CoA epimerase: B9057_09450.
(27) (S)-3-Hydroxybutanoyl-CoA <=> Acetoacetyl-CoA. (S)-3-Hydroxybutanoyl-CoA + NAD+ <=> Acetoacetyl-CoA + NADH + H+ (R01975, EC 1.1.1.35). Catalysed by 3-hydroxyacyl-CoA dehydrogenase / enoyl-CoA hydratase / 3-hydroxybutyryl-CoA epimerase: B9057_09450; 3-hydroxyacyl-CoA dehydrogenase: B9057_10065.
(28) Acetoacetyl-CoA <=> Acetyl-CoA. 2 Acetyl-CoA <=> CoA + Acetoacetyl-CoA (R00238, EC 2.3.1.9). Catalysed by acetyl-CoA C-acetyltransferase: B9057_15230, B9057_11755, B9057_15515, B9057_12885, B9057_04180, B9057_09440.

Further reactions:
* Hexadecanoic acid <=> Palmitoyl-CoA. ATP + Hexadecanoic acid + CoA <=> AMP + Palmitoyl-CoA + Diphosphate (R01280, EC 6.2.1.3). Catalysed by long-chain-fatty-acid---CoA ligase: B9057_15225, B9057_12415.
* (S)-3-Hydroxybutanoyl-CoA <=> (R)-3-Hydroxybutanoyl-CoA (R03276, EC 5.1.2.3). Catalysed by 3-hydroxyacyl-CoA dehydrogenase / enoyl-CoA hydratase / 3-hydroxybutyryl-CoA epimerase: B9057_09450.
* Glutaryl-CoA => Crotonoyl-CoA. Glutaryl-CoA + FAD <=> FADH2 + Crotonoyl-CoA + CO2 (R02487, EC 1.3.8.6). Catalysed by glutaryl-CoA dehydrogenase: B9057_04365.
* Primary alcohol <=> Aldehyde. Primary alcohol + NAD+ <=> Aldehyde + NADH + H+ (R00623, EC 1.1.1.1). Catalysed by S-(hydroxymethyl)glutathione dehydrogenase / alcohol dehydrogenase: B9057_12760.
* Aldehyde <=> Fatty acid. Aldehyde + NAD+ + H2O <=> Fatty acid + NADH + H+ (R00631, EC 1.2.1.3). Catalysed by aldehyde dehydrogenase (NAD+): B9057_00165, B9057_02520.
* Fatty acid => omega-Hydroxy fatty acid. Fatty acid + Oxygen + 2 Reduced rubredoxin + 2 H+ <=> omega-Hydroxy fatty acid + 2 Oxidized rubredoxin + H2O (R01347, EC 1.14.15.3). Catalysed by alkane 1-monooxygenase: B9057_03540, B9057_13090.
* Oxidized rubredoxin => Reduced rubredoxin. 2 Reduced rubredoxin + NAD+ + H+ <=> 2 Oxidized rubredoxin + NADH (R02000, EC 1.18.1.3). Catalysed by 3-phenylpropionate/trans-cinnamate dioxygenase ferredoxin reductase component: B9057_12475.
* Reduced rubredoxin + Alkane => Primary alcohol + Oxidized rubredoxin. Alkane + 2 Reduced rubredoxin + Oxygen + 2 H+ <=> 2 Oxidized rubredoxin + Primary alcohol + H2O (R02281, EC 1.14.15.3). Catalysed by alkane 1-monooxygenase: B9057_03540, B9057_13090.

This pathway is Fatty acid degradation - Aestuarium zhoushanense.
KEGG pathway rbz00071
Class: Metabolism > Lipid metabolism

Modules complete in this genome:
* beta-Oxidation, acyl-CoA synthesis (M00086)
